One carbon pool by folate - Capnocytophaga canis
KEGG pathway cacs00670
Organism: Capnocytophaga canis (Prokaryotes > Bacteria > Bacteroidota > Capnocytophaga)
Projected from a reference pathway through KEGG orthologs, so not all of it need apply to this organism.
Only part of this genome's gene assignments is listed here.
Class: Metabolism > Metabolism of cofactors and vitamins

Reactions
* L-Methionine => S-Adenosyl-L-methionine. Orthophosphate + Diphosphate + S-Adenosyl-L-methionine <=> ATP + L-Methionine + H2O (R00177, EC 2.5.1.6). Catalysed by S-adenosylmethionine synthetase: metK (ACF3OB_01505).
* Tetrahydrofolate <=> 5,10-Methylenetetrahydrofolate. [Protein]-S8-aminomethyldihydrolipoyllysine + Tetrahydrofolate <=> Dihydrolipoylprotein + 5,10-Methylenetetrahydrofolate + Ammonia (R04125, EC 2.1.2.10). Catalysed by glycine cleavage system T protein (aminomethyltransferase): gcvT (ACF3OB_10265).
* 5,10-Methenyltetrahydrofolate => Folinic acid. Folinic acid <=> 5,10-Methenyltetrahydrofolate + H2O (R02300, EC 2.1.2.10). Catalysed by glycine cleavage system T protein (aminomethyltransferase): gcvT.

Other genes on the map
* lpdA (ACF3OB_09795): dihydrolipoyl dehydrogenase [K00382; EC 1.8.1.4]
* lpdA (ACF3OB_10555): dihydrolipoyl dehydrogenase [K00382; EC 1.8.1.4]
